EMBL GEMs Alicyclobacillus acidocaldarius subsp acidocaldarius DSM 446: Aromatic Acid Breakdown
Organism: Alicyclobacillus acidocaldarius subsp acidocaldarius DSM 446
3 reactions and 4 genes.
The model file names no subsystems; reactions are grouped by the subsystem or pathway that their identifiers have in BiGG, VMH, KEGG or MetaCyc, so a group may be only a fragment of its pathway.

1. HPA permease
   H+ [periplasm] + 3 Hydroxyphenylacetic acid [periplasm] → H+ [cytosol] + 3 Hydroxyphenylacetic acid [cytosol]
   Genes: WP_012811156.1

2. HPA monooxygenase, EC 1.14.14.9
   H+ + NADH + O2 + 3 Hydroxyphenylacetic acid → H2O + NAD+ + 3-4-Dihydroxyphenylacetate  (cytosol)
   Genes: WP_012809772.1 and WP_012811200.1

3. Phenylacetic acid transport via outer membrane porin
   Phenylacetic acid [extracellular space] ⇌ Phenylacetic acid [periplasm]
   Genes: WP_012810185.1